Clusters of the STRING functional association network
Organism: Priestia endophytica
Each line gives the genes, then the name.

BEH_00495, BEH_01240, BEH_01340, serC, BEH_04205, BEH_04210, BEH_05085, dapH, BEH_05175, ilvD, ilvA, BEH_06240, BEH_08655, BEH_09325, BEH_10185, BEH_11330, BEH_11895, BEH_13135, BEH_14085, BEH_14175, BEH_14560, BEH_15015, BEH_15760, BEH_16255, dapA-5, BEH_17935, asd, lysA, leuD, leuC, leuB, leuA, ilvC, BEH_20775, BEH_20780, BEH_20960, BEH_22140, BEH_22145, dapF, thrB, BEH_22265, BEH_22270 -> Mixed, incl. Branched-chain amino acid biosynthetic process, and Diaminopimelate metabolic process
BEH_14035, BEH_14040, BEH_14045, BEH_14050, BEH_14055, BEH_14060, dapA-4 -> Mixed, incl. Four-carbon acid sugar kinase, N-terminal domain, and Sphingolipid metabolism
BEH_00495, BEH_01340, serC, BEH_04205, BEH_04210, ilvD, ilvA, BEH_06240, BEH_08655, BEH_09325, BEH_10185, BEH_11330, BEH_11895, BEH_13135, BEH_14085, BEH_14175, BEH_15015, BEH_15760, BEH_16255, leuD, leuC, leuB, leuA, ilvC, BEH_20775, BEH_20780, thrB, BEH_22265, BEH_22270 -> Branched-chain amino acid biosynthetic process, and Threonine biosynthetic process
BEH_05790, BEH_05795, BEH_05800, BEH_12965, BEH_12970, BEH_13600, BEH_13605, BEH_16465, BEH_16470, BEH_16475, BEH_16480, BEH_16485, BEH_20570 -> Mixed, incl. Citrate transport, and Aconitase A, swivel domain
BEH_16465, BEH_16470, BEH_16475, BEH_16480, BEH_16485 -> Mixed, incl. Hydrocarbon metabolic process, and Citrate transport
BEH_00495, BEH_04205, ilvD, ilvA, BEH_06240, BEH_08655, BEH_11895, BEH_13135, BEH_14085, BEH_14175, BEH_15760, BEH_16255, leuD, leuC, leuB, leuA, ilvC, BEH_20775, BEH_20780, thrB, BEH_22265, BEH_22270 -> Branched-chain amino acid biosynthetic process, and Threonine biosynthetic process
BEH_05790, BEH_05795, BEH_05800, BEH_12965, BEH_12970 -> Citrate transport, and Aconitase A, swivel domain
BEH_00495, ilvD, BEH_06240, BEH_08655, BEH_11895, BEH_13135, BEH_14175, BEH_15760, leuD, leuC, leuB, leuA, ilvC, BEH_20775, BEH_20780 -> Branched-chain amino acid biosynthetic process
BEH_04955, BEH_04960, BEH_04965, BEH_04970, BEH_04975, BEH_16365, BEH_17785, BEH_17795, BEH_17805, BEH_17810, BEH_17815 -> Mixed, incl. Coenzyme A transferase family I, and Esterase, PHB depolymerase
BEH_04955, BEH_16365, BEH_17795, BEH_17805, BEH_17810, BEH_17815 -> Mixed, incl. Coenzyme A transferase family I, and Esterase, PHB depolymerase
BEH_01155, BEH_01165, BEH_01745, BEH_01765, BEH_02345, BEH_02350, BEH_04750, BEH_06030, BEH_06035, BEH_06040, BEH_06045, BEH_06050, BEH_06770, BEH_06775, BEH_08565, BEH_08900, BEH_08905, BEH_08960, BEH_09695, BEH_09965, BEH_09970, BEH_09975, BEH_09985, BEH_09990, BEH_09995, BEH_11925, BEH_13025, BEH_13030, BEH_13460, BEH_13525, BEH_13915, BEH_14205, BEH_14210, BEH_14215, BEH_14220, BEH_14225, pxpA, BEH_14635, BEH_15025, BEH_15030, BEH_15035, BEH_15040, BEH_15285, BEH_15290, BEH_15295 -> Mixed, incl. This entry represents the C-terminal ligand binding domain of many members of the GntR family. This domain probably binds to a range of effector molecules that regulate the transcription of genes through the action of the N-terminal DNA-binding ..., and Bacterial transcriptional regulator
BEH_01155, BEH_01165, BEH_01745, BEH_01765, BEH_02345, BEH_02350, BEH_04750, BEH_06770, BEH_06775, BEH_08565, BEH_08900, BEH_08905, BEH_08960, BEH_09695, BEH_09965, BEH_09970, BEH_09975, BEH_09985, BEH_09990, BEH_09995, BEH_11925, BEH_13460, BEH_13525, BEH_13915, BEH_14205, BEH_14210, BEH_14215, BEH_14220, BEH_14225, pxpA, BEH_14635, BEH_15025, BEH_15030, BEH_15035, BEH_15040, BEH_15285, BEH_15290, BEH_15295 -> Mixed, incl. Bacterial transcriptional regulator, and This entry represents the C-terminal ligand binding domain of many members of the GntR family. This domain probably binds to a range of effector molecules that regulate the transcription of genes through the action of the N-terminal DNA-binding ...
BEH_01745, BEH_01765, BEH_02345, BEH_02350, BEH_04750, BEH_08960, BEH_09695, BEH_09965, BEH_09970, BEH_09975, BEH_09985, BEH_09990, BEH_09995, BEH_13915, BEH_14635, BEH_15025, BEH_15030, BEH_15035, BEH_15040, BEH_15285, BEH_15290, BEH_15295 -> Mixed, incl. This entry represents the C-terminal ligand binding domain of many members of the GntR family. This domain probably binds to a range of effector molecules that regulate the transcription of genes through the action of the N-terminal DNA-binding ..., and Threonine/Serine exporter, ThrE
BEH_01745, BEH_01765, BEH_02345, BEH_02350, BEH_04750, BEH_08960, BEH_09695, BEH_13915, BEH_14635, BEH_15025, BEH_15030, BEH_15035, BEH_15040, BEH_15285, BEH_15290, BEH_15295 -> This entry represents the C-terminal ligand binding domain of many members of the GntR family. This domain probably binds to a range of effector molecules that regulate the transcription of genes through the action of the N-terminal DNA-binding ..., and UbiC transcription regulator-associated
BEH_01745, BEH_01765, BEH_04750, BEH_08960, BEH_09695, BEH_13915, BEH_14635, BEH_15025, BEH_15030, BEH_15035, BEH_15040 -> GntR, C-terminal, and HMG-CoA lyase
BEH_01745, BEH_01765, BEH_08960, BEH_09695, BEH_14635 -> GntR, C-terminal
leuD, leuC, leuB, leuA, ilvC, BEH_20775, BEH_20780 -> Leucine biosynthesis, and Valine metabolic process
BEH_09965, BEH_09970, BEH_09975, BEH_09985, BEH_09990, BEH_09995 -> Mixed, incl. Threonine/Serine exporter, ThrE, and NmrA-like family
BEH_01155, BEH_01165, BEH_06770, BEH_06775, BEH_08565, BEH_08900, BEH_08905, BEH_11925, BEH_13460, BEH_13525, BEH_14205, BEH_14210, BEH_14215, BEH_14220, BEH_14225, pxpA -> Bacterial transcriptional regulator, and Cyclophilin-like domain superfamily
BEH_08565, BEH_08900, BEH_11925, BEH_13460, BEH_13525, BEH_14205, BEH_14210, BEH_14215, BEH_14220, BEH_14225, pxpA -> Bacterial transcriptional regulator, and Cyclophilin-like domain superfamily
BEH_14210, BEH_14215, BEH_14220, BEH_14225, pxpA -> Cyclophilin-like domain superfamily, and NRAMP family
BEH_08565, BEH_08900, BEH_11925, BEH_13460, BEH_13525 -> Bacterial transcriptional regulator
BEH_06030, BEH_06035, BEH_06040, BEH_06045, BEH_06050 -> Mixed, incl. VanZ-like, and Na+/H+ antiporter family
BEH_17135, BEH_17140, BEH_17150, BEH_17160, BEH_17165, BEH_17170 -> Mixed, incl. Negative regulation of DNA replication, and LysM domain
BEH_08065, BEH_08485, BEH_08490, BEH_08640, BEH_08645, BEH_08650, BEH_13205, BEH_13210, BEH_13715, BEH_13720, BEH_13725, BEH_14720, BEH_14725, BEH_16535, BEH_16540 -> Mostly uncharacterized, incl. LOG family, and Nitroreductase Frm2/Hbn1-like
BEH_08065, BEH_08485, BEH_08490, BEH_08640, BEH_08645, BEH_08650, BEH_13205, BEH_13210, BEH_14720, BEH_14725 -> Mixed, incl. LOG family, and Nitroreductase Frm2/Hbn1-like
BEH_08485, BEH_08490, BEH_08640, BEH_08645, BEH_08650 -> Mixed, incl. LOG family, and Nitroreductase Frm2/Hbn1-like
BEH_13715, BEH_13720, BEH_13725, BEH_16535, BEH_16540 -> Mixed, incl. AI-2E family transporter, and Cytosolic small ribosomal subunit
BEH_01315, BEH_02165, BEH_02170, BEH_02175, BEH_02180, BEH_02570, BEH_02575, BEH_02580, BEH_02585, BEH_02590, BEH_02595, BEH_02600, BEH_10625, BEH_10630, BEH_10640, BEH_10650, BEH_10655, BEH_10660, BEH_10665, BEH_10760, BEH_10765, BEH_14015, BEH_14020, BEH_14025, BEH_14030, BEH_14745, BEH_15565, BEH_16550, BEH_16795, BEH_16800, BEH_16805, BEH_16810, mtrB, BEH_18895 -> Mostly uncharacterized, incl. TerD domain, and Toxic anion resistance
BEH_01315, BEH_02165, BEH_02170, BEH_02175, BEH_02180, BEH_02570, BEH_02575, BEH_02580, BEH_02585, BEH_02590, BEH_02595, BEH_02600, BEH_10760, BEH_10765, BEH_14745, BEH_16550, BEH_16795, BEH_16800, BEH_16805, BEH_16810, mtrB, BEH_18895 -> Mixed, incl. TerD domain, and Toxic anion resistance
BEH_01315, BEH_02570, BEH_02575, BEH_02580, BEH_02585, BEH_02590, BEH_02595, BEH_02600, BEH_14745, BEH_16550, BEH_16795, BEH_16800, BEH_16805, BEH_16810, mtrB, BEH_18895 -> Mixed, incl. TerD domain, and Toxic anion resistance
BEH_01315, BEH_02570, BEH_02575, BEH_02580, BEH_02595, BEH_02600 -> TerD domain, and Toxic anion resistance
BEH_16550, BEH_16795, BEH_16800, BEH_16805, BEH_16810 -> Mixed, incl. YmfJ/YflH superfamily, and Toxic anion resistance
BEH_02165, BEH_02170, BEH_02175, BEH_02180, BEH_10760, BEH_10765 -> Mixed, incl. MutM-like, N-terminal, and Excinuclease ABC activity
BEH_10625, BEH_10630, BEH_10640, BEH_10650, BEH_10655, BEH_10660, BEH_10665, BEH_14030 -> Mostly uncharacterized, incl. RNA ligase activity
dacA, BEH_02195, BEH_03685, BEH_09450, dacB, BEH_15090, BEH_15095, BEH_15100, BEH_15105, BEH_15110, BEH_15120, BEH_15125, BEH_16495, BEH_16555, BEH_16560, BEH_16565, BEH_23830 -> Mixed, incl. Uncharacterised membrane protein YitT, and Cyclase activity
dacA, BEH_02195, BEH_03685, BEH_09450, dacB, BEH_16495, BEH_16555, BEH_16560, BEH_16565, BEH_23830 -> Uncharacterised membrane protein YitT, and Cyclase activity
BEH_02195, BEH_03685, BEH_09450, BEH_16495, BEH_23830 -> Uncharacterised membrane protein YitT
BEH_15090, BEH_15095, BEH_15100, BEH_15105, BEH_15110 -> Mixed, incl. Cell inner membrane, and Nitronate monooxygenase
BEH_04185, BEH_04195, BEH_04200, BEH_06940, BEH_06960, BEH_07430, BEH_07435, BEH_07440, BEH_07445, BEH_07450, BEH_07455, BEH_08210, BEH_08215, BEH_08220, BEH_08325, BEH_08385, BEH_08390, BEH_08395, BEH_08990, BEH_09595, BEH_10500, BEH_12435, BEH_12440, BEH_12445, BEH_12450, BEH_13295, BEH_13730, BEH_14545, amj, BEH_15195, BEH_15200, BEH_16045, BEH_16055, BEH_16060, BEH_16065, BEH_16070, BEH_16075, BEH_16185, BEH_16225, BEH_16240, BEH_17425, BEH_17430 -> Mixed, incl. Peptidyl-serine acetylation, and DeoR C terminal sensor domain
